Transport, extracellular in Magnetospirillum gryphiswaldense MSR 1 v2
Subsystem of EMBL GEMs Magnetospirillum gryphiswaldense MSR 1 v2, a genome-scale metabolic model of Magnetospirillum gryphiswaldense MSR 1 v2. It holds 23 reactions and 7 genes.
The model file names no subsystems; reactions are grouped by the subsystem or pathway that their identifiers have in BiGG, VMH, KEGG or MetaCyc, so a group may be only a fragment of its pathway.

1. Acetaldehyde reversible transport
   Acetaldehyde [extracellular space] ⇌ Acetaldehyde [cytosol]
   Genes: none (spontaneous)

2. Benzoate transport (diffusion)
   Benzoate [extracellular space] ⇌ Benzoate [cytosol]
   Genes: none (spontaneous)

3. Choline transport via proton symport
   Choline [extracellular space] + H+ [extracellular space] ⇌ Choline [cytosol] + H+ [cytosol]

4. Citrate transport via succinate antiport
   Succinate [cytosol] + Citrate [extracellular space] → Citrate [cytosol] + Succinate [extracellular space]
   Genes: WP_024080264.1

5. CO2 transporter via diffusion
   CO2 [extracellular space] ⇌ CO2 [cytosol]
   Genes: none (spontaneous)

6. Deoxyadenosine transport in via proton symport
   Deoxyadenosine [extracellular space] + H+ [extracellular space] → Deoxyadenosine [cytosol] + H+ [cytosol]
   Genes: WP_024082214.1

7. Deoxyuridine transport in via proton symport
   Deoxyuridine [extracellular space] + H+ [extracellular space] → Deoxyuridine [cytosol] + H+ [cytosol]
   Genes: WP_024082214.1

8. Ethanolamine transport via diffusion  extracellular
   Ethanolamine [extracellular space] ⇌ Ethanolamine [cytosol]

9. Glycolate transport via proton symport, reversible
   Glycolate [extracellular space] + H+ [extracellular space] ⇌ Glycolate [cytosol] + H+ [cytosol]

10. Guanine transport
   Guanine [extracellular space] ⇌ Guanine [cytosol]

11. H2O transport via diffusion
   H2O [extracellular space] ⇌ H2O [cytosol]
   Genes: none (spontaneous)

12. H2St
   Hydrogen sulfide [extracellular space] ⇌ Hydrogen sulfide [cytosol]
   Genes: none (spontaneous)

13. Hypoxanthine transport
   Hypoxanthine [extracellular space] ⇌ Hypoxanthine [cytosol]

14. Potassium reversible transport  via proton symport
   H+ [extracellular space] + Potassium [extracellular space] → H+ [cytosol] + Potassium [cytosol]
   Genes: WP_024079864.1 or WP_024080318.1 or WP_041633801.1

15. Nicotinic acid transport
   Nicotinate [extracellular space] → Nicotinate [cytosol]

16. Sodium proton antiporter  HNA is 11
   Sodium [cytosol] + H+ [extracellular space] → H+ [cytosol] + Sodium [extracellular space]
   Genes: WP_024080021.1

17. Ammonia reversible transport
   Ammonium [extracellular space] ⇌ Ammonium [cytosol]
   Genes: none (spontaneous)

18. O2 transport  diffusion
   O2 [extracellular space] ⇌ O2 [cytosol]
   Genes: none (spontaneous)

19. Pyridoxine transport via diffusion
   Pyridoxine [extracellular space] ⇌ Pyridoxine [cytosol]

20. SO4t4 2
   2 Sodium [extracellular space] + Sulfate [extracellular space] → 2 Sodium [cytosol] + Sulfate [cytosol]
   Genes: WP_041634250.1

21. Spermidine transport out via proton antiport
   Spermidine [cytosol] + H+ [extracellular space] → H+ [cytosol] + Spermidine [extracellular space]

22. Uridine transport in via proton symport
   H+ [extracellular space] + Uridine [extracellular space] → H+ [cytosol] + Uridine [cytosol]
   Genes: WP_024082214.1

23. Xanthine reversible transport
   Xanthine [extracellular space] ⇌ Xanthine [cytosol]